MapMan bin: Cell wall organisation > sporopollenin > export
Species: Spirodela polyrhiza
Database: MapMan bin assignment (PLAZA 5.0)
Identifier: 21.8.2
Parent bin: Cell wall organisation > sporopollenin
Child terms with annotated genes: Cell wall organisation > sporopollenin > export > sporopollenin precursor exporter (1)

Cell wall organisation > sporopollenin > export > sporopollenin precursor exporter (1):
- Spipo25G0019600
